Pathway: Folate biosynthesis - Brevibacterium flavum
KEGG pathway bfv00790
Organism: Brevibacterium flavum (Prokaryotes > Bacteria > Actinomycetota > Corynebacterium)
The steps and any description are KEGG's general ones. This genome's genes are matched to them by orthology.
Class: Metabolism > Metabolism of cofactors and vitamins

Tetrahydrofolate biosynthesis, GTP => THF (module M00126, complete in this genome)
1. GTP => Formamidopyrimidine nucleoside triphosphate. GTP + H2O <=> Formamidopyrimidine nucleoside triphosphate (R00428, EC 3.5.4.16). Catalysed by GTP cyclohydrolase IA: folE (C628_13350).
2. Formamidopyrimidine nucleoside triphosphate => 2,5-Diaminopyrimidine nucleoside triphosphate. Formamidopyrimidine nucleoside triphosphate + H2O <=> 2,5-Diaminopyrimidine nucleoside triphosphate + Formate (R05046, EC 3.5.4.16). Catalysed by GTP cyclohydrolase IA: folE.
3. 2,5-Diaminopyrimidine nucleoside triphosphate <=> 2,5-Diamino-6-(5'-triphosphoryl-3',4'-trihydroxy-2'-oxopentyl)-amino-4-oxopyrimidine (R05048, EC 3.5.4.16). Catalysed by GTP cyclohydrolase IA: folE.
4. 2,5-Diamino-6-(5'-triphosphoryl-3',4'-trihydroxy-2'-oxopentyl)-amino-4-oxopyrimidine => 7,8-Dihydroneopterin 3'-triphosphate. 7,8-Dihydroneopterin 3'-triphosphate + H2O <=> 2,5-Diamino-6-(5'-triphosphoryl-3',4'-trihydroxy-2'-oxopentyl)-amino-4-oxopyrimidine (R04639, EC 3.5.4.16). Catalysed by GTP cyclohydrolase IA: folE.
5. 7,8-Dihydroneopterin 3'-triphosphate => Dihydroneopterin phosphate. Reaction R04638. No gene is listed for this step.
6. Dihydroneopterin phosphate => 7,8-Dihydroneopterin. Reaction R04621. No gene is listed for this step.
- Alternative to steps 5-6: 7,8-Dihydroneopterin 3'-triphosphate => 7,8-Dihydroneopterin. 7,8-Dihydroneopterin 3'-triphosphate + 3 H2O <=> 7,8-Dihydroneopterin + 3 Orthophosphate (R04620, EC 3.1.3.1). Catalysed by alkaline phosphatase: C628_11885; alkaline phosphatase D: C628_10940.
7. 7,8-Dihydroneopterin => 6-(Hydroxymethyl)-7,8-dihydropterin. 7,8-Dihydroneopterin <=> Glycolaldehyde + 6-(Hydroxymethyl)-7,8-dihydropterin (R03504, EC 4.1.2.25). Catalysed by 7,8-dihydroneopterin aldolase/epimerase/oxygenase: C628_13340.
8. 6-(Hydroxymethyl)-7,8-dihydropterin => 6-Hydroxymethyl-7,8-dihydropterin diphosphate. ATP + 6-(Hydroxymethyl)-7,8-dihydropterin <=> AMP + 6-Hydroxymethyl-7,8-dihydropterin diphosphate (R03503, EC 2.7.6.3). Catalysed by 2-amino-4-hydroxy-6-hydroxymethyldihydropteridine diphosphokinase: C628_13335.
9. From the product of step 7: 6-(Hydroxymethyl)-7,8-dihydropterin => Dihydropteroate. 6-(Hydroxymethyl)-7,8-dihydropterin + 4-Aminobenzoate <=> Dihydropteroate + H2O (R03066, EC 2.5.1.15). Catalysed by dihydropteroate synthase: C628_13345.
10. From the product of step 8: 6-Hydroxymethyl-7,8-dihydropterin diphosphate => Dihydropteroate. 6-Hydroxymethyl-7,8-dihydropterin diphosphate + 4-Aminobenzoate <=> Diphosphate + Dihydropteroate (R03067, EC 2.5.1.15). Catalysed by dihydropteroate synthase: C628_13345.
11. Dihydropteroate => Dihydrofolate. ATP + Dihydropteroate + L-Glutamate <=> ADP + Orthophosphate + Dihydrofolate (R02237, EC 6.3.2.12, 6.3.2.17). Catalysed by dihydrofolate synthase / folylpolyglutamate synthase: C628_11500.
12. Dihydrofolate <=> Tetrahydrofolate. Tetrahydrofolate + NAD+ <=> Dihydrofolate + NADH + H+ (R00936, EC 1.5.1.3). Catalysed by dihydrofolate reductase: C628_04665. Alternatively: Tetrahydrofolate + NADP+ <=> Dihydrofolate + NADPH + H+ (R00939, EC 1.5.1.3). Catalysed by dihydrofolate reductase: C628_04665.

Molybdenum cofactor biosynthesis, GTP => molybdenum cofactor (module M00880, partly present)
1. GTP => (8S)-3',8-Cyclo-7,8-dihydroguanosine 5'-triphosphate. GTP + S-Adenosyl-L-methionine + Reduced acceptor <=> (8S)-3',8-Cyclo-7,8-dihydroguanosine 5'-triphosphate + 5'-Deoxyadenosine + L-Methionine + Acceptor (R09394, EC 4.1.99.22). Catalysed by GTP 3',8-cyclase: moaA (C628_06475).
2. (8S)-3',8-Cyclo-7,8-dihydroguanosine 5'-triphosphate => Precursor Z. (8S)-3',8-Cyclo-7,8-dihydroguanosine 5'-triphosphate + H2O <=> Precursor Z + Diphosphate (R11372, EC 4.6.1.17). Catalysed by cyclic pyranopterin monophosphate synthase: moaC (C628_01245).
3. Precursor Z => Molybdopterin. Precursor Z + 2 Thiocarboxy-[sulfur-carrier protein] <=> Molybdopterin + 2 Sulfur-carrier protein (R09395, EC 2.8.1.12). Catalysed by molybdopterin synthase catalytic subunit: C628_01235.
4. Molybdopterin => Adenylated molybdopterin. Reaction R09726. No gene is listed for this step.
5. Adenylated molybdopterin => Molybdoenzyme molybdenum cofactor. Adenylated molybdopterin + Molybdate <=> Molybdoenzyme molybdenum cofactor + AMP + H2O (R09735, EC 2.10.1.1). Catalysed by molybdopterin molybdotransferase: C628_01250, C628_04865, C628_06470.

Further reactions
- GTP => 2,5-Diamino-6-(5-phospho-D-ribosylamino)pyrimidin-4(3H)-one. GTP + 4 H2O <=> Formate + 2,5-Diamino-6-(5-phospho-D-ribosylamino)pyrimidin-4(3H)-one + 2 Orthophosphate (R00425, EC 3.5.4.25). Catalysed by 3,4-dihydroxy 2-butanone 4-phosphate synthase / GTP cyclohydrolase II: C628_08700.
- 7,8-Dihydroneopterin => 7,8-Dihydroxanthopterin. 7,8-Dihydroneopterin + Oxygen <=> 7,8-Dihydroxanthopterin + Formate + Glycolaldehyde (R11037, EC 1.13.11.81). Catalysed by 7,8-dihydroneopterin aldolase/epimerase/oxygenase: C628_13340.
- 7,8-Dihydroneopterin <=> 7,8-Dihydromonapterin (R11073, EC 5.1.99.8). Catalysed by 7,8-dihydroneopterin aldolase/epimerase/oxygenase: C628_13340.
- Dihydrofolate <=> Folate. Dihydrofolate + NAD+ <=> Folate + NADH + H+ (R02235, EC 1.5.1.3). Catalysed by dihydrofolate reductase: C628_04665.
- Folate => Tetrahydrofolate. Tetrahydrofolate + 2 NAD+ <=> Folate + 2 NADH + 2 H+ (R00937, EC 1.5.1.3). Catalysed by dihydrofolate reductase: C628_04665.
- Tetrahydrofolate <=> THF-L-glutamate. ATP + Tetrahydrofolate + L-Glutamate <=> ADP + Orthophosphate + THF-L-glutamate (R00942, EC 6.3.2.17). Catalysed by dihydrofolate synthase / folylpolyglutamate synthase: C628_11500.
- Folate => Tetrahydrofolate. Tetrahydrofolate + 2 NADP+ <=> Folate + 2 NADPH + 2 H+ (R00940, EC 1.5.1.3). Catalysed by dihydrofolate reductase: C628_04665.
- Dihydrofolate <=> Folate. Dihydrofolate + NADP+ <=> Folate + NADPH + H+ (R02236, EC 1.5.1.3). Catalysed by dihydrofolate reductase: C628_04665.
- 4a-Hydroxytetrahydrobiopterin => Dihydrobiopterin. 4a-Hydroxytetrahydrobiopterin <=> Dihydrobiopterin + H2O (R04734, EC 4.2.1.96). Catalysed by 4a-hydroxytetrahydrobiopterin dehydratase: C628_02755.
- 7,8-Dihydrobiopterin => Tetrahydrobiopterin. Tetrahydrobiopterin + NADP+ <=> 7,8-Dihydrobiopterin + NADPH + H+ (R11765, EC 1.5.1.3). Catalysed by dihydrofolate reductase: C628_04665.
- Chorismate => 4-Amino-4-deoxychorismate. Chorismate + L-Glutamine <=> 4-Amino-4-deoxychorismate + L-Glutamate (R01716, EC 2.6.1.85). Catalysed by para-aminobenzoate synthetase: C628_05450.
- 4-Amino-4-deoxychorismate => 4-Aminobenzoate. 4-Amino-4-deoxychorismate <=> 4-Aminobenzoate + Pyruvate (R05553, EC 4.1.3.38). Catalysed by 4-amino-4-deoxychorismate lyase: C628_12755.
- THF-polyglutamate <=> THF-polyglutamate. ATP + THF-polyglutamate(n) + L-Glutamate <=> ADP + Orthophosphate + THF-polyglutamate(n+1) (R04241, EC 6.3.2.17). Catalysed by dihydrofolate synthase / folylpolyglutamate synthase: C628_11500.

Modules complete in this genome
- Tetrahydrofolate biosynthesis, GTP => THF (M00126)
